Organism: Symbiodinium pilosum. Proteins placed by automatic annotation (unreviewed entries).

Member: 15-cis-phytoene desaturase (EC 1.3.5.5). Genes: PDS (SPIL2461_LOCUS22728, A0A812Y9B4)
  2 a plastoquinone + 15-cis-phytoene = 9,9',15-tri-cis-zeta-carotene + 2 a plastoquinol [RHEA:30287]

Pathway: lycopene biosynthesis (carotenoid biosynthesis) in Symbiodinium pilosum.
